EMBL GEMs Roseibaca calidilacus HL 91: Polyprenyl Metabolism
Organism: Roseibaca calidilacus HL 91
5 reactions and 2 genes.
The model file names no subsystems; reactions are grouped by the subsystem or pathway that their identifiers have in BiGG, VMH, KEGG or MetaCyc, so a group may be only a fragment of its pathway.

- Farnesyl diphosphate + 7 Isopentenyl diphosphate => 7 Diphosphate + (E,E,E,E,E,E,E,Z,Z) Decaprenyl diphosphate in the cytosol. DCPDPS, no gene assigned.
- Isopentenyl diphosphate + (E,E,E,E,E,E,E,Z,Z) Decaprenyl diphosphate => Diphosphate + Undecaprenyl diphosphate in the cytosol. UDPDPS2, encoded by WP_072246486.1.
- Farnesyl diphosphate + 7 Isopentenyl diphosphate => 7 Diphosphate + All trans Decaprenyl diphosphate in the cytosol. Decaprenyl synthase (EC 2.5.1.91), encoded by WP_072246486.1.
- Isopentenyl diphosphate + All trans Decaprenyl diphosphate => Diphosphate + Undecaprenyl diphosphate in the cytosol. Undecaprenyl-diphosphate synthase, encoded by WP_072246486.1.
- 2-C-methyl-D-erythritol 2,4-cyclodiphosphate + H+ => 1-hydroxy-2-methyl-2-(E)-butenyl 4-diphosphate + H2O in the cytosol. 2C-methyl-D-erythritol 2,4 cyclodiphosphate dehydratase, encoded by WP_072246288.1.